Pyruvate metabolism - Streptomyces tsukubensis
KEGG pathway stsu00620
Organism: Streptomyces tsukubensis (Prokaryotes > Bacteria > Actinomycetota > Streptomyces)
Projected from a reference pathway through KEGG orthologs, so not all of it need apply to this organism.
Only part of this genome's gene assignments is listed here.
Class: Metabolism > Carbohydrate metabolism

Pyruvate oxidation, pyruvate => acetyl-CoA (module M00307, complete in this genome)
1. Pyruvate + Thiamin diphosphate => 2-(alpha-Hydroxyethyl)thiamine diphosphate. Pyruvate + Thiamin diphosphate <=> 2-(alpha-Hydroxyethyl)thiamine diphosphate + CO2 (R00014, EC 1.2.4.1). Catalysed by pyruvate dehydrogenase E1 component: B7R87_07520, B7R87_08540.
2. 2-(alpha-Hydroxyethyl)thiamine diphosphate + Enzyme N6-(lipoyl)lysine <=> [Dihydrolipoyllysine-residue acetyltransferase] S-acetyldihydrolipoyllysine + Thiamin diphosphate (R03270, EC 1.2.4.1). Catalysed by pyruvate dehydrogenase E1 component: B7R87_07520, B7R87_08540.
3. [Dihydrolipoyllysine-residue acetyltransferase] S-acetyldihydrolipoyllysine <=> Acetyl-CoA + Enzyme N6-(dihydrolipoyl)lysine. Acetyl-CoA + Enzyme N6-(dihydrolipoyl)lysine <=> CoA + [Dihydrolipoyllysine-residue acetyltransferase] S-acetyldihydrolipoyllysine (R02569, EC 2.3.1.12). Catalysed by pyruvate dehydrogenase E2 component (dihydrolipoyllysine-residue acetyltransferase): B7R87_07510.
- Alternative to steps 1-3: Pyruvate => Acetyl-CoA. Pyruvate + CoA + NAD+ <=> Acetyl-CoA + CO2 + NADH + H+ (R00209, EC 1.2.1.104). Catalysed by pyruvate dehydrogenase E1 component: B7R87_07520, B7R87_08540; dihydrolipoyl dehydrogenase: B7R87_07505; pyruvate dehydrogenase E2 component (dihydrolipoyllysine-residue acetyltransferase): B7R87_07510. Alternatively: 2 Reduced ferredoxin + Acetyl-CoA + CO2 + 2 H+ <=> 2 Oxidized ferredoxin + Pyruvate + CoA (R01196, EC 1.2.7.11). Catalysed by 2-oxoglutarate/2-oxoacid ferredoxin oxidoreductase subunit alpha: B7R87_19895; 2-oxoglutarate/2-oxoacid ferredoxin oxidoreductase subunit beta: B7R87_19890.
4. Enzyme N6-(dihydrolipoyl)lysine <=> Enzyme N6-(lipoyl)lysine. Enzyme N6-(dihydrolipoyl)lysine + NAD+ <=> Enzyme N6-(lipoyl)lysine + NADH + H+ (R07618, EC 1.8.1.4). Catalysed by dihydrolipoyl dehydrogenase: B7R87_07505.

Further reactions
- Oxaloacetate <=> (S)-Malate. (S)-Malate + NAD+ <=> Oxaloacetate + NADH + H+ (R00342, EC 1.1.1.37). Catalysed by malate dehydrogenase: B7R87_20945.
- Acetyl-CoA => Acetoacetyl-CoA. 2 Acetyl-CoA <=> CoA + Acetoacetyl-CoA (R00238, EC 2.3.1.9). Catalysed by acetyl-CoA C-acetyltransferase: B7R87_06685, B7R87_08355, B7R87_11640, B7R87_23700, B7R87_29285, B7R87_32670.
- Oxaloacetate <=> Phosphoenolpyruvate. GTP + Oxaloacetate <=> GDP + Phosphoenolpyruvate + CO2 (R00431, EC 4.1.1.32). Catalysed by phosphoenolpyruvate carboxykinase (GTP): B7R87_21555.
- Oxaloacetate <=> Phosphoenolpyruvate. ITP + Oxaloacetate <=> IDP + Phosphoenolpyruvate + CO2 (R00726, EC 4.1.1.32). Catalysed by phosphoenolpyruvate carboxykinase (GTP): B7R87_21555.
- (S)-Malate <=> Fumarate. (S)-Malate <=> Fumarate + H2O (R01082, EC 4.2.1.2). Catalysed by fumarate hydratase, class I: B7R87_22270; fumarate hydratase, class II: aspA (B7R87_22260).
- Acetaldehyde <=> Acetate. Acetaldehyde + NAD+ + H2O <=> Acetate + NADH + H+ (R00710, EC 1.2.1.3). Catalysed by aldehyde dehydrogenase (NAD+): B7R87_02910, B7R87_08295, B7R87_18790, B7R87_21305, B7R87_30590.
- Ethanol <=> Acetaldehyde. Ethanol + NAD+ <=> Acetaldehyde + NADH + H+ (R00754, EC 1.1.1.1). Catalysed by S-(hydroxymethyl)glutathione dehydrogenase / alcohol dehydrogenase: B7R87_08220, B7R87_30585.

Modules complete in this genome
- Pyruvate oxidation, pyruvate => acetyl-CoA (M00307)
